Organism: Rattus norvegicus

Inferred computationally, by protein orthology, from the curated human pathway; names of forms and residue numbers follow that pathway's proteins.

Steps:

Reaction 1: L1 linked to actin cytoskeleton by ankyrin
SPTA:SPTB:F-actin [cytosol] + L1 trans-homodimer:Ankyrin [plasma membrane] → L1 dimer:Ankyrin:Spectrin:F-actin [plasma membrane]
Where:
  SPTA:SPTB:F-actin = complex of SPTA:SPTB, F-actin
  SPTA:SPTB = complex of Spectrin alpha chain, Spectrin beta chain
  Spectrin alpha chain = any of SPTA1, Sptan1
  Spectrin beta chain = any of SPTB, SPTBN1, SPTBN2, SPTBN4, SPTBN5
  L1 trans-homodimer:Ankyrin = complex of ANK1, L1 homodimer
  L1 homodimer = complex of 2 L1CAM
  L1 dimer:Ankyrin:Spectrin:F-actin = complex of SPTA:SPTB:F-actin, L1 trans-homodimer:Ankyrin
References, PMID: 17223356, 16904324, 11222639

Genes (9): Ank1, L1cam, Spta1, Sptan1, Sptb, Sptbn1, Sptbn2, Sptbn4, Sptbn5

Name of the pathway: Interaction between L1 and Ankyrins
Reactome R-RNO-445095

Part of: L1CAM interactions

References, PMID: 19356150, 18839070, 16904324, 20156840